One subsystem of AGORA2 Streptococcus sp I P16, a genome-scale metabolic model of Streptococcus sp I P16, version 2.01: 7 reactions and 7 genes.

- D-Fructose 1-phosphate ⇌ Dihydroxyacetone phosphate + D-Glyceraldehyde in the cytosol. D-Fructose 1-Phosphate D-Glyceraldehyde-3-Phosphate-Lyase (EC 4.1.2.13), encoded by 1156433.4.peg.162.
- ATP + D-Fructose → ADP + D-Fructose 6-phosphate + H+ in the cytosol. Hexokinase (D-Fructose:ATP) (EC 2.7.1.1, 2.7.1.4), encoded by 1156433.4.peg.1439.
- D-Fructose 6-phosphate + phosphate → Acetyl phosphate + D-Erythrose 4-phosphate + H2O in the cytosol. D-Fructose-6-phosphate D-erythrose-4-phosphate-lyase (EC 4.1.2.22), encoded by 1156433.4.peg.1457.
- D-Mannitol 1-phosphate + NAD+ ⇌ D-Fructose 6-phosphate + H+ + NADH in the cytosol. mannitol-1-phosphate 5-dehydrogenase (EC 1.1.1.17), encoded by 1156433.4.peg.127.
- D-Mannose 6-phosphate ⇌ D-Fructose 6-phosphate in the cytosol. Mannose-6-Phosphate Isomerase (EC 5.3.1.8), encoded by 1156433.4.peg.1435.
- NAD+ + D-Sorbitol 6-phosphate ⇌ D-Fructose 6-phosphate + H+ + NADH in the cytosol. sorbitol-6-phosphate dehydrogenase (EC 1.1.1.140), encoded by 1156433.4.peg.1687.
- H2O + mannotriose (beta-1,4) ⇌ D-Galactose + Melibiose in the cytosol. Alpha-galactosidase (EC 3.2.1.22), encoded by 1156433.4.peg.600.

Subsystem: Fructose and mannose metabolism